Cytokine-cytokine receptor interaction - Pezoporus occidentalis (night parrot)
KEGG pathway pocc04060
Organism: Pezoporus occidentalis (night parrot) (Eukaryotes > Animals > Birds > Psittaciformes)
Genes are placed on KEGG's reference pathway by orthology. The organism may not use every step.
Only part of this genome's gene assignments is listed here.
Class: Environmental Information Processing > Signaling molecules and interaction

Cytokines are soluble extracellular proteins or glycoproteins that are crucial intercellular regulators and mobilizers of cells engaged in innate as well as adaptive inflammatory host defenses, cell growth, differentiation, cell death, angiogenesis, and development and repair processes aimed at the restoration of homeostasis. Cytokines are released by various cells in the body, usually in response to an activating stimulus, and they induce responses through binding to specific receptors on the cell surface of target cells. Cytokines can be grouped by structure into different families and their receptors can likewise be grouped.

## Interactions and regulation (reference wiring, genes placed by orthology)
- IL6 activates the complex of IL6ST + IL6R.
- TGFB2 is linked to TGFBR2/134157658 [TGFBR2] (relation type not given).
- TGFB3 is linked to TGFBR2/134157658 [TGFBR2] and the complex of ACVRL1 + TGFBR2/134157658 [TGFBR2] (relation type not given).
- BMP4 activates the complex of BMPR1A + ACVR2A, the complex of BMPR1A + ACVR2B, the complex of BMPR1A + BMPR2, the complex of ACVR2A + BMPR1B, the complex of BMPR1B + ACVR2B and the complex of BMPR2 + BMPR1B.
- GDF5 activates the complex of BMPR1A + ACVR2A, the complex of BMPR1A + ACVR2B, the complex of BMPR1A + BMPR2, the complex of ACVR2A + BMPR1B, the complex of BMPR1B + ACVR2B and the complex of BMPR2 + BMPR1B.
- GDF6 activates the complex of BMPR1A + ACVR2A, the complex of BMPR1A + ACVR2B, the complex of BMPR1A + BMPR2, the complex of ACVR2A + BMPR1B, the complex of BMPR1B + ACVR2B and the complex of BMPR2 + BMPR1B.
- 134169291 [CCL5] activates 134165273 [CCR5].
- IL15 activates IL2RB.
- 134155049 [IL1B] activates the complex of IL1RAP + 134157680 [IL1R1] and IL1R2.
- GDF2 is linked to the complex of ACVRL1 + ACVR2A and the complex of ACVRL1 + BMPR2 (relation type not given).
- INHA is linked to ACVR2A and ACVR2B (relation type not given).
- BMP3 is linked to ACVR2B (relation type not given).
- GDF7 activates the complex of BMPR1A + ACVR2A, the complex of BMPR1A + ACVR2B, the complex of BMPR1A + BMPR2, the complex of ACVR2A + BMPR1B, the complex of BMPR1B + ACVR2B and the complex of BMPR2 + BMPR1B.
- CNTF activates the complex of CNTFR + IL6ST.
- LIF activates IL6ST.
- IL18 activates IL18RAP.
- NGF activates NGFR.
- GDF10 is linked to the complex of ACVR1B + ACVR2A (relation type not given).
- GDF11 is linked to ACVR2A, ACVR2B, the complex of ACVR1B + ACVR2A and the complex of ACVR1B + ACVR2B (relation type not given).
- TNFSF11 activates TNFRSF11B and TNFRSF11A.
- INHBA is linked to the complex of ACVR1B + ACVR2A and the complex of ACVR1B + ACVR2B (relation type not given).
- INHBB is linked to the complex of ACVR1B + ACVR2A, the complex of ACVR1B + ACVR2B, the complex of ACVR1C + ACVR2A and the complex of ACVR1C + ACVR2B (relation type not given).
- NODAL is linked to the complex of ACVR1B + ACVR2A, the complex of ACVR1B + ACVR2B, the complex of ACVR1C + ACVR2A and the complex of ACVR1C + ACVR2B (relation type not given).
- MSTN activates ACVR2B and the complex of ACVR1B + ACVR2B.
- BMP5 activates ACVR2A, ACVR2B, BMPR2, the complex of BMPR1A + ACVR2A, the complex of BMPR1A + ACVR2B, the complex of BMPR1A + BMPR2, the complex of BMPR1B + ACVR2A, the complex of BMPR1B + ACVR2B and the complex of BMPR2 + BMPR1B.
- BMP6 activates ACVR2A, ACVR2B, BMPR2, the complex of BMPR1A + ACVR2A, the complex of BMPR1A + ACVR2B, the complex of BMPR1A + BMPR2, the complex of BMPR1B + ACVR2A, the complex of BMPR1B + ACVR2B and the complex of BMPR2 + BMPR1B.
- BMP7 activates ACVR2A, ACVR2B, BMPR2, the complex of BMPR1A + ACVR2A, the complex of BMPR1A + ACVR2B, the complex of BMPR1A + BMPR2, the complex of BMPR1B + ACVR2A, the complex of BMPR1B + ACVR2B and the complex of BMPR2 + BMPR1B.
- 134169969 [BMP8] activates ACVR2A, ACVR2B, BMPR2, the complex of BMPR1A + ACVR2A, the complex of BMPR1A + ACVR2B, the complex of BMPR1A + BMPR2, the complex of BMPR1B + ACVR2A, the complex of BMPR1B + ACVR2B and the complex of BMPR2 + BMPR1B.
- IL10 activates the complex of IL10RB + IL10RA.
- 134174024 [IL17F] activates IL17RA.
- GDF9 is linked to the complex of ACVR1B + BMPR2 (relation type not given).
- PRL activates PRLR.
- 134156967 [IL20] activates the complex of IL20RA + IL20RB and IL20RB.
- IL22 activates IL10RB.
- IL26 activates the complex of IL20RA + IL10RB.
- TNFSF13B activates TNFRSF13B.
- AMH is linked to BMPR1A (relation type not given).
- CSF1 activates CSF1R.

## Genes
- NGF (134156947): nerve growth factor, beta [K02582]
- NGFR (134170918): tumor necrosis factor receptor superfamily member 16 [K02583]
- TNFRSF1A (134163563): tumor necrosis factor receptor superfamily member 1A [K03158]
- 134165273: C-C chemokine receptor type 5 [K04180]
- CCR6 (134175625): C-C chemokine receptor type 6 [K04181]
- CCR7 (134168922): C-C chemokine receptor type 7 [K04182]
- CCR10 (134168247): C-C chemokine receptor type 10 [K04185]
- ACKR4 (134165265): atypical chemokine receptor 4 [K04186]
- CXCR4 (134157335): C-X-C chemokine receptor type 4 [K04189]
- CX3CR1 (134165249): CX3C chemokine receptor 1 [K04192]
- ACKR3 (134175874): C-X-C chemokine receptor type 7 (atypical chemokine receptor 3) [K04304]
- 134157680: interleukin 1 receptor type I [K04386]
- IL1R2 (134157695): interleukin 1 receptor type II [K04387]
- TGFBR2 (134155931): TGF-beta receptor type-2 [K04388; EC 2.7.11.30]
- 134157658: TGF-beta receptor type-2 [K04388; EC 2.7.11.30]
- 134155049: interleukin 1 beta [K04519]
- BMP4 (134163547): bone morphogenetic protein 4 [K04662]
- BMP5 (134167461): bone morphogenetic protein 5 [K04663]
- GDF5 (134156220): growth differentiation factor 5 [K04664]
- AMH (134169163): anti-mullerian hormone [K04665]
- NODAL (134164871): nodal [K04666]
- INHBA (134167099): inhibin beta A chain [K04667]
- ACVR2A (134173599): activin receptor type-2A [K04670; EC 2.7.11.30]
- BMPR2 (134164227): bone morphogenetic protein receptor type-2 [K04671; EC 2.7.11.30]
- BMPR1A (134163708): bone morphogenetic protein receptor type-1A [K04673; EC 2.7.11.30]
- IFNG (134161091): interferon gamma [K04687]
- TNFSF10 (134155841): tumor necrosis factor ligand superfamily member 10 [K04721]
- IL1RAP (134157392): interleukin 1 receptor accessory protein [K04723]
- CSF2RB (134155446): cytokine receptor common subunit beta [K04738]
- 134158119: C-X-C chemokine receptor type 2 [K05050]
- IL6R (134170678): interleukin 6 receptor [K05055]
- IL11RA (134164537): interleukin 11 receptor alpha [K05056]
- 134162012: oncostatin M receptor [K05057]
- CNTFR (134164535): ciliary neurotrophic factor receptor [K05059]
- IL6ST (134156357): interleukin 6 signal transducer [K05060]
- CSF3R (134164693): granulocyte colony-stimulating factor receptor [K05061]
- LEPR (134166620): leptin receptor [K05062]
- 134168699: granulocyte-macrophage colony-stimulating factor receptor alpha [K05066]
- IL5RA (134169627): interleukin 5 receptor alpha [K05067]
- IL2RB (134155448): interleukin 2 receptor beta [K05069]
- IL4R (134161667): interleukin 4 receptor [K05071]
- 134161661: interleukin 9 receptor [K05073]
- IL21R (134161660): interleukin 21 receptor [K05075]
- CRLF2 (134168679): thymic stromal-derived lymphopoietin receptor [K05078]
- GHR (134165229): growth hormone receptor [K05080]
- PRLR (134160681): prolactin receptor [K05081]
- CSF1R (134159213): macrophage colony-stimulating factor 1 receptor [K05090; EC 2.7.10.1]
- IL10RA (134158562): interleukin 10 receptor alpha [K05134]
- IL10RB (134165443): interleukin 10 receptor beta [K05135]
- IL20RA (134174557): interleukin 20 receptor alpha [K05136]
- IL20RB (134174492): interleukin 20 receptor beta [K05137]
- TNFRSF4 (134164399): tumor necrosis factor receptor superfamily member 4 [K05142]
- TNFRSF11A (134163140): tumor necrosis factor receptor superfamily member 11A [K05147]
- TNFRSF11B (134167932): tumor necrosis factor receptor superfamily member 11B [K05148]
- TNFRSF13B (134163799): tumor necrosis factor receptor superfamily member 13B [K05150]
- TNFRSF19 (134161893): tumor necrosis factor receptor superfamily member 19 [K05155]
- RELT (134174307): tumor necrosis factor receptor superfamily member 19-like [K05156]
- EDAR (134157683): tumor necrosis factor receptor superfamily member EDAR [K05162]
- IL17RA (134162619): interleukin 17 receptor A [K05164]
- IL18RAP (134157678): interleukin 18 receptor accessory protein [K05174]
- IL6 (134162697): interleukin 6 [K05405]
- LIF (134168312): leukemia inhibitory factor [K05419]
- CNTF (134170842): ciliary neurotrophic factor [K05420]
- IL12B (134156863): interleukin 12B [K05425]
- IL7 (134175505): interleukin 7 [K05431]
- IL15 (134173365): interleukin 15 [K05433]
- PRL (134163305): prolactin [K05439]
- IL10 (134156969): interleukin 10 [K05443]
- IL22 (134161093): interleukin 22 [K05445]
- IL26 (134161092): interleukin 26 [K05446]
- CSF1 (134167245): macrophage colony-stimulating factor 1 [K05453]
- TNFSF11 (134173115): tumor necrosis factor ligand superfamily member 11 [K05473]
- TNFSF13B (134166763): tumor necrosis factor ligand superfamily member 13B [K05476]
- TNFSF15 (134174904): tumor necrosis factor ligand superfamily member 15 [K05478]
- IL18 (134158664): interleukin 18 [K05482]
- IL17B (134157968): interleukin 17B [K05490]
- IL17C (134166246): interleukin 17C [K05491]
- 134174024: interleukin 17F [K05494]
- BMP3 (134165356): bone morphogenetic protein 3 [K05496]
- MSTN (134159277): growth differentiation factor 8 [K05497]
- INHA (134167571): inhibin, alpha [K05500]
- GDF2 (134157608): growth differentiation factor 2 [K05503]
- CXCL14 (134173732): C-X-C motif chemokine 14 [K10033]
- 134169291: C-C motif chemokine 5 [K12499]
- TGFB2 (134157240): transforming growth factor beta-2 [K13376]
- TGFB3 (134172733): transforming growth factor beta-3 [K13377]
- ACVR1B (134169791): activin receptor type-1B [K13567; EC 2.7.11.30]
- ACVR1C (134173635): activin receptor type-1C [K13568; EC 2.7.11.30]
- BMPR1B (134173533): bone morphogenetic protein receptor type-1B [K13578; EC 2.7.11.30]
- ACVRL1 (134169790): activin receptor-like kinase 1 [K13594; EC 2.7.11.30]
- ACVR2B (134165053): activin receptor type-2B [K13596; EC 2.7.11.30]
- BMP6 (134163212): bone morphogenetic protein 6 [K16620]
- BMP7 (134156174): bone morphogenetic protein 7 [K16621]
- 134169969: bone morphogenetic protein 8 [K16622]
- GDF6 (134156485): growth differentiation factor 6 [K20012]
- GDF7 (134163758): growth differentiation factor 7 [K20013]
- IL16 (134169445): interleukin 16 [K22628]
- IL31RA (134156328): interleukin 31 receptor subunit alpha [K22630]
- 134156967: interleukin 20 [K22667]
- GDF9 (134173768): growth differentiation factor 9 [K22673]
- GDF10 (134157579): growth differentiation factor 10 [K22674]
- GDF11 (134169751): growth differentiation factor 11 [K22679]
- INHBB (134157786): inhibin beta B chain [K22687]
- 134170873: inhibin beta C chain [K22688]
- RELL1 (134163695): RELT-like protein [K26541]
- RELL2 (134169054): RELT-like protein [K26541]
